Nicotinate and nicotinamide metabolism - Mangrovibacillus cuniculi
KEGG pathway mcui00760
Organism: Mangrovibacillus cuniculi (Prokaryotes > Bacteria > Bacilli > Mangrovibacillus)
Projected from a reference pathway through KEGG orthologs, so not all of it need apply to this organism.
Class: Metabolism > Metabolism of cofactors and vitamins

NAD biosynthesis, aspartate => quinolinate => NAD (module M00115, complete in this genome):
1. L-Aspartate => Iminoaspartate. L-Aspartate + Oxygen <=> Iminoaspartate + Hydrogen peroxide (R00481, EC 1.4.3.16). Catalysed by L-aspartate oxidase: G8O30_08680.
2. Iminoaspartate => Quinolinate. Quinolinate + 2 H2O + Orthophosphate <=> Iminoaspartate + Glycerone phosphate (R04292, EC 2.5.1.72). Catalysed by quinolinate synthase: nadA (G8O30_08670).
3. Quinolinate => Nicotinate D-ribonucleotide. Nicotinate D-ribonucleotide + Diphosphate + CO2 <=> Quinolinate + 5-Phospho-alpha-D-ribose 1-diphosphate (R03348, EC 2.4.2.19). Catalysed by nicotinate-nucleotide pyrophosphorylase (carboxylating): nadC (G8O30_08675).
4. Nicotinate D-ribonucleotide <=> Deamino-NAD+. ATP + Nicotinate D-ribonucleotide <=> Diphosphate + Deamino-NAD+ (R03005, EC 2.7.7.18). Catalysed by nicotinate-nucleotide adenylyltransferase: G8O30_08265.
5. Deamino-NAD+ => NAD+. ATP + Deamino-NAD+ + Ammonia <=> AMP + Diphosphate + NAD+ (R00189, EC 6.3.1.5). Catalysed by NAD+ synthase: nadE (G8O30_15835).

Further reactions:
Nicotinate D-ribonucleotide <=> Nicotinate. Nicotinate D-ribonucleotide + Diphosphate + ADP + Orthophosphate <=> Nicotinate + 5-Phospho-alpha-D-ribose 1-diphosphate + ATP + H2O + H+ (R01724, EC 6.3.4.21). Catalysed by nicotinate phosphoribosyltransferase: G8O30_15830.
Nicotinate D-ribonucleoside <=> Nicotinate. Nicotinate D-ribonucleoside + Orthophosphate <=> Nicotinate + alpha-D-Ribose 1-phosphate + H+ (R02295, EC 2.4.2.1). Catalysed by purine-nucleoside phosphorylase: G8O30_07185; purine-nucleoside phosphorylase: deoD (G8O30_06335).
Nicotinamide D-ribonucleotide <=> NAD+. ATP + Nicotinamide D-ribonucleotide <=> Diphosphate + NAD+ (R00137, EC 2.7.7.18). Catalysed by nicotinate-nucleotide adenylyltransferase: G8O30_08265.
NAD+ => NADP+. ATP + NAD+ <=> ADP + NADP+ (R00104, EC 2.7.1.23). Catalysed by NAD+ kinase: G8O30_03495, G8O30_09745.
Nicotinamide-beta-riboside <=> Nicotinamide. Nicotinamide-beta-riboside + Orthophosphate <=> Nicotinamide + alpha-D-Ribose 1-phosphate (R02294, EC 2.4.2.1). Catalysed by purine-nucleoside phosphorylase: G8O30_07185; purine-nucleoside phosphorylase: deoD.

Modules complete in this genome:
NAD biosynthesis, aspartate => quinolinate => NAD (M00115)
